# Pinene, camphor and geraniol degradation - Mycobacterium saskatchewanense
KEGG pathway msak00907
Organism: Mycobacterium saskatchewanense (Prokaryotes > Bacteria > Actinomycetota > Mycobacterium)
Derived from the reference map by orthology, which does not show that the pathway is active here.
Class: Metabolism > Metabolism of terpenoids and polyketides

## Reactions
- 3-Hydroxy-3-(4-methylpent-3-en-1-yl)glutaryl-CoA => 7-Methyl-3-oxo-6-octenoyl-CoA. 3-Hydroxy-3-(4-methylpent-3-en-1-yl)glutaryl-CoA <=> 7-Methyl-3-oxo-6-octenoyl-CoA + Acetate (R08090, EC 4.1.3.4). Catalysed by hydroxymethylglutaryl-CoA lyase: MSAS_50760, MSAS_17470.
- 7-Methyl-3-oxo-6-octenoyl-CoA => 5-Methylhex-4-enoyl-CoA. 7-Methyl-3-oxo-6-octenoyl-CoA + CoA <=> 5-Methylhex-4-enoyl-CoA + Acetyl-CoA (R08091, EC 2.3.1.16). Catalysed by acetyl-CoA acyltransferase: MSAS_48790, ltp1_1 (MSAS_55080), MSAS_21510, MSAS_26220, fadA_2 (MSAS_45020), MSAS_13520.
- (2E)-5-Methylhexa-2,4-dienoyl-CoA => 3-Hydroxy-5-methylhex-4-enoyl-CoA. (2E)-5-Methylhexa-2,4-dienoyl-CoA + H2O <=> 3-Hydroxy-5-methylhex-4-enoyl-CoA (R08093, EC 4.2.1.17). Catalysed by enoyl-CoA hydratase: echA8 (MSAS_22550), echA14_1 (MSAS_17790), echA12 (MSAS_02390), echA17 (MSAS_52660), echA14_2 (MSAS_43310); 3-hydroxyacyl-CoA dehydrogenase / enoyl-CoA hydratase / 3-hydroxybutyryl-CoA epimerase: fadB (MSAS_25570).
- 3-Hydroxy-5-methylhex-4-enoyl-CoA => 5-Methyl-3-oxo-4-hexenoyl-CoA. 3-Hydroxy-5-methylhex-4-enoyl-CoA + NAD+ <=> 5-Methyl-3-oxo-4-hexenoyl-CoA + NADH + H+ (R08094, EC 1.1.1.35). Catalysed by 3-hydroxyacyl-CoA dehydrogenase / enoyl-CoA hydratase / 3-hydroxybutyryl-CoA epimerase: fadB.
- 5-Methyl-3-oxo-4-hexenoyl-CoA => 3-Methylcrotonyl-CoA. 5-Methyl-3-oxo-4-hexenoyl-CoA + CoA <=> 3-Methylcrotonyl-CoA + Acetyl-CoA (R08095, EC 2.3.1.16). Catalysed by acetyl-CoA acyltransferase: MSAS_48790, ltp1_1, MSAS_21510, MSAS_26220, fadA_2, MSAS_13520.
- cis-2-Methyl-5-isopropylhexa-2,5-dienoyl-CoA => 3-Hydroxy-2,6-dimethyl-5-methylene-heptanoyl-CoA. cis-2-Methyl-5-isopropylhexa-2,5-dienoyl-CoA + H2O <=> 3-Hydroxy-2,6-dimethyl-5-methylene-heptanoyl-CoA (R06411, EC 4.2.1.17). Catalysed by enoyl-CoA hydratase: echA8, echA14_1, echA12, echA17, echA14_2; 3-hydroxyacyl-CoA dehydrogenase / enoyl-CoA hydratase / 3-hydroxybutyryl-CoA epimerase: fadB.
- trans-2-Methyl-5-isopropylhexa-2,5-dienoyl-CoA => 3-Hydroxy-2,6-dimethyl-5-methylene-heptanoyl-CoA. trans-2-Methyl-5-isopropylhexa-2,5-dienoyl-CoA + H2O <=> 3-Hydroxy-2,6-dimethyl-5-methylene-heptanoyl-CoA (R06412, EC 4.2.1.17). Catalysed by enoyl-CoA hydratase: echA8, echA14_1, echA12, echA17, echA14_2; 3-hydroxyacyl-CoA dehydrogenase / enoyl-CoA hydratase / 3-hydroxybutyryl-CoA epimerase: fadB.
- Links (R)-(+)-Citronellal and Citronellate. (R)-(+)-Citronellal + NAD+ + H2O <=> Citronellate + NADH + H+ (R08087, EC 1.2.1.-). Catalysed by citronellol/citronellal dehydrogenase: MSAS_48870.
- Links (S)-(-)-Citronellal and Citronellate. (S)-(-)-Citronellal + NAD+ + H2O <=> Citronellate + NADH + H+ (R08096, EC 1.2.1.-). Catalysed by citronellol/citronellal dehydrogenase: MSAS_48870.
- Links beta-Citronellol and (R)-(+)-Citronellal. beta-Citronellol + NAD+ <=> (R)-(+)-Citronellal + NADH + H+ (R10125, EC 1.1.1.-). Catalysed by citronellol/citronellal dehydrogenase: MSAS_48870.
- Links (-)-Citronellol and (S)-(-)-Citronellal. (-)-Citronellol + NAD+ <=> (S)-(-)-Citronellal + NADH + H+ (R10126, EC 1.1.1.-). Catalysed by citronellol/citronellal dehydrogenase: MSAS_48870.
